L-serine biosynthesis in Saccharomonospora azurea NA-128

Class: Amino-acid biosynthesis. Proteins placed by automatic annotation (unreviewed entries).

Sub-pathway: L-serine from 3-phospho-D-glycerate
Step 1 of 3: phosphoglycerate dehydrogenase (EC 1.1.1.95); 2-oxoglutarate reductase (EC 1.1.1.399). Genes: SacazDRAFT_03733 (H8G9U2)
  (2R)-3-phosphoglycerate + NAD(+) = 3-phosphooxypyruvate + NADH + H(+) [RHEA:12641]
  (R)-2-hydroxyglutarate + NAD(+) = 2-oxoglutarate + NADH + H(+) [RHEA:49612]
Step 2 of 3: phosphoserine transaminase (EC 2.6.1.52). Genes: serC (SacazDRAFT_02141, H8GFF3)
  O-phospho-L-serine + 2-oxoglutarate = 3-phosphooxypyruvate + L-glutamate [RHEA:14329]
  4-(phosphooxy)-L-threonine + 2-oxoglutarate = (R)-3-hydroxy-2-oxo-4-phosphooxybutanoate + L-glutamate [RHEA:16573]
Step 3 of 3: phosphoserine phosphatase (EC 3.1.3.3). Genes: SacazDRAFT_01682 (H8GAS0)
  O-phospho-D-serine + H2O = D-serine + phosphate [RHEA:24873]
  O-phospho-L-serine + H2O = L-serine + phosphate [RHEA:21208]
